alanine racemization

Organism: Synechococcus sp. PCC 11901
Source: CyanoCyc_PCC11901 (gene list; steps from MetaCyc) (computationally predicted pathway/genome database)

Identifier: PWY-8072
Pathway class: Other Amino Acid Biosynthesis
Linked pathways: L-alanine -> L-alanine Biosynthesis
Expected taxonomic range: Bacteria

Reaction steps:
1. L-alanine <=> D-alanine (EC 5.1.1.10, 5.1.1.1; ALARACECAT-RXN)

Genes (1): FEK30_RS02060
